AGORA2 Centipeda periodontii DSM 2778, a genome-scale metabolic model of Centipeda periodontii DSM 2778: subsystems with one or two reactions

Carbon fixation pathways in prokaryotes
1. 3-Hydroxypropionyl-CoA hydro-lyase (3HPCOAHL)
   3-hydroxypropanoyl-CoA(4-) <=> H2O + acryloyl-CoA(4-)  (cytosol)
   Genes: HMPREF9081_RS03590

Methane metabolism
1. 6-phospho-3-hexuloisomerase (6P3HXI), EC 5.3.1.27
   D-arabino-6-Phospho-hex-3-ulose <=> D-Fructose 6-phosphate  (cytosol)
   Genes: HMPREF9081_RS02155

Glutathione metabolism
1. Alanyl Aminopeptidase (Cys-Gly) (AMPTASECG), EC 3.4.11.1, 3.4.11.2, 3.4.11.23, 3.4.13.-, 3.4.13.18
   L-cysteinylglycine + H2O => L-cysteine + Glycine  (cytosol)
   Genes: HMPREF9081_RS09760 or HMPREF9081_RS05455 or HMPREF9081_RS10065
2. Gamma-glutamyltransferase (GGTA), EC 2.3.2.2
   L-cysteinylglycine + L-glutamate => Reduced glutathione + H2O  (cytosol)

Ascorbate and aldarate metabolism
1. L-ascorbate 6-phosphate lactonase (ASCBPL), EC 3.1.1.-
   L-ascorbate-6-phosphate + H2O => 3-keto-L-gulonate-6-phosphate + H+  (cytosol)
   Genes: HMPREF9081_RS10570

Nucleotide sugar metabolism
1. Glucose-1-Phosphate Thymidylyltransferase (G1PTT), EC 2.7.7.24
   dTTP + D-Glucose 1-phosphate + H+ => dTDP-glucose(2-) + Diphosphate  (cytosol)
   Genes: HMPREF9081_RS09230
2. DTDPglucose 4, 6-Dehydratase (TDPGDH), EC 4.2.1.46
   dTDP-glucose(2-) => dTDP-4-dehydro-6-deoxy-alpha-D-glucose(2-) + H2O  (cytosol)
   Genes: HMPREF9081_RS07240

Heparan sulfate degradation
1. B-galactosidase (Lactulose) (GALASE_LACTL)
   H2O + Lactulose => D-Fructose + D-Galactose  (cytosol)
   Genes: 888060.3.909_12.peg

tRNA Charging
1. glutamyl-tRNA reductase (GLUTRR), EC 1.2.1.70
   L-Glutamyl-tRNA(Glu) + H+ + NADPH => L-Glutamate 1-semialdehyde + NADP+ + tRNA (Glu)  (cytosol)
   Genes: HMPREF9081_RS07645
2. Glutamyl-tRNA synthetase (GLUTRS), EC 6.1.1.17
   ATP + L-glutamate + tRNA (Glu) => AMP + L-Glutamyl-tRNA(Glu) + Diphosphate  (cytosol)
   Genes: HMPREF9081_RS03760

Tetrahydrobiopterin metabolism
1. GTP Cyclohydrolase I (GTPCI), EC 3.5.4.16
   GTP + H2O => 7,8-dihydroneopterin 3-triphosphate(4-) + Formate + H+  (cytosol)
   Genes: HMPREF9081_RS09575 or HMPREF9081_RS09935

Miscellaneous
1. Carboxylic Acid Dissociation (H2CO3D), EC 4.2.1.1
   CO2 + H2O <=> H+ + Bicarbonate  (cytosol)
   Genes: HMPREF9081_RS11310

Butanoate metabolism
1. malate decarboxylating oxidoreductase (decarboxylating) (MALDDH), EC 1.1.1.83
   D-Malate + NAD+ => CO2 + NADH + Pyruvate  (cytosol)
   Genes: HMPREF9081_RS06905 and HMPREF9081_RS06905

Nitrogen metabolism
1. Nitrogenase (NIT_n1p4), EC 1.19.6.1
   16 ATP + 8 Reduced ferredoxin + 16 H2O + 2 Nitrogen => 16 ADP + 8 Oxidized ferredoxin + 2 Hydrogen + 12 H+ + 4 Ammonium + 16 phosphate  (cytosol)
   Genes: HMPREF9081_RS09490

Unassigned
1. Oxaloacetate Decarboxylase (OAADC), EC 1.1.1.38, 1.1.1.40, 4.1.1.-, 4.1.1.3
   H+ + Oxaloacetate => CO2 + Pyruvate  (cytosol)
   Genes: HMPREF9081_RS00230 or HMPREF9081_RS03455
2. ATP:(R)-Glycerate 3-Phosphotransferase Ec:2.7.1.31 (r0339)
   ATP + D-glycerate => 3-Phospho-D-glycerate + ADP + H+  (cytosol)
   Genes: HMPREF9081_RS01915

Oxidative phosphorylation
1. Inorganic Diphosphatase (PPA), EC 3.6.1.1
   H2O + Diphosphate => H+ + 2 phosphate  (cytosol)
   Genes: HMPREF9081_RS07425

ROS detoxification
1. hydrogen peroxide reductase (thioredoxin) (THIORDXi), EC 1.11.1.7
   Hydrogen peroxide + Reduced thioredoxin => 2 H2O + Oxidized thioredoxin  (cytosol)
   Genes: HMPREF9081_RS05660

Others
1. Peptide-methionine thioredoxin-disulfide S-oxidoreductase (TRDOXOX)
   H2O + Peptide-L-methionine + Oxidized thioredoxin <=> Peptide-L-methionine (R)-S-oxide + Reduced thioredoxin  (cytosol)
   Genes: HMPREF9081_RS09545

Sulfur metabolism
1. Thioredoxin reductase (EC 1.8.1.9) (TRDRr)
   H+ + NADPH + Oxidized thioredoxin <=> NADP+ + Reduced thioredoxin  (cytosol)
   Genes: HMPREF9081_RS06160 or HMPREF9081_RS00585